N(7)-methylguanine-tRNA biosynthesis in Buchnera aphidicola (Tuberolachnus salignus)

Class: tRNA modification. Proteins placed by automatic annotation (unreviewed entries).

Member: tRNA (guanine(46)-N(7))-methyltransferase (EC 2.1.1.33). Genes: trmB (BTSPAZIEG_0384, A0A160SWS3)
  guanosine(46) in tRNA + S-adenosyl-L-methionine = N(7)-methylguanosine(46) in tRNA + S-adenosyl-L-homocysteine [RHEA:42708]
